L-tyrosine biosynthesis in Friedmanniella luteola

Class: Amino-acid biosynthesis. Proteins placed by automatic annotation (unreviewed entries).

Sub-pathway: (4-hydroxyphenyl)pyruvate from prephenate (NAD(+) route)
Step 1 of 1: prephenate dehydrogenase (EC 1.3.1.12). Genes: SAMN04488543_2182 (A0A1H1U6N1)
  prephenate + NAD(+) = 3-(4-hydroxyphenyl)pyruvate + CO2 + NADH [RHEA:13869]
